# Arginine and proline metabolism - Roseinatronobacter bogoriensis subsp. barguzinensis
KEGG pathway rbg00330
Organism: Roseinatronobacter bogoriensis subsp. barguzinensis (Prokaryotes > Bacteria > Alphaproteobacteria > Roseinatronobacter)
The steps and any description are KEGG's general ones. This genome's genes are matched to them by orthology.
Class: Metabolism > Amino acid metabolism

Proline biosynthesis, glutamate => proline (module M00015, complete in this genome):
(1) L-Glutamate => L-Glutamyl 5-phosphate. ATP + L-Glutamate <=> ADP + L-Glutamyl 5-phosphate (R00239, EC 2.7.2.11). Catalysed by glutamate 5-kinase: BG454_12465.
(2) L-Glutamyl 5-phosphate => L-Glutamate 5-semialdehyde. L-Glutamate 5-semialdehyde + Orthophosphate + NADP+ <=> L-Glutamyl 5-phosphate + NADPH + H+ (R03313, EC 1.2.1.41). Catalysed by glutamate-5-semialdehyde dehydrogenase: BG454_12460.
(3) L-Glutamate 5-semialdehyde <=> (S)-1-Pyrroline-5-carboxylate. L-Glutamate 5-semialdehyde <=> (S)-1-Pyrroline-5-carboxylate + H2O (R03314). Non-enzymatic.
(4) (S)-1-Pyrroline-5-carboxylate <=> L-Proline. L-Proline + NADP+ <=> (S)-1-Pyrroline-5-carboxylate + NADPH + H+ (R01251, EC 1.5.1.2). Catalysed by pyrroline-5-carboxylate reductase: BG454_11580.

Proline degradation, proline => glutamate (module M00970, complete in this genome):
(1) L-Proline => (S)-1-Pyrroline-5-carboxylate. L-Proline + Quinone <=> (S)-1-Pyrroline-5-carboxylate + Hydroquinone (R01253, EC 1.5.5.2). Catalysed by RHH-type transcriptional regulator, proline utilization regulon repressor / proline dehydrogenase / delta 1-pyrroline-5-carboxylate dehydrogenase: BG454_02155.
(2) (S)-1-Pyrroline-5-carboxylate <=> L-Glutamate 5-semialdehyde. L-Glutamate 5-semialdehyde <=> (S)-1-Pyrroline-5-carboxylate + H2O (R03314). Non-enzymatic.
(3) L-Glutamate 5-semialdehyde => L-Glutamate. L-Glutamate 5-semialdehyde + NADP+ + H2O <=> L-Glutamate + NADPH + H+ (R13148, EC 1.2.1.88). Catalysed by RHH-type transcriptional regulator, proline utilization regulon repressor / proline dehydrogenase / delta 1-pyrroline-5-carboxylate dehydrogenase: BG454_02155.

Polyamine biosynthesis, arginine => agmatine => putrescine => spermidine (module M00133, partly present):
(1) L-Arginine => Agmatine. L-Arginine <=> Agmatine + CO2 (R00566, EC 4.1.1.19). Catalysed by arginine decarboxylase: BG454_05100.
(2) Agmatine => Putrescine. Agmatine + H2O <=> Putrescine + Urea (R01157, EC 3.5.3.11). Catalysed by agmatinase: speB (BG454_05085), speB (BG454_11745).
(3) New starting compound: S-Adenosyl-L-methionine => S-Adenosylmethioninamine. Reaction R00178. No gene is listed for this step.
(4) S-Adenosylmethioninamine + Putrescine => Spermidine. Reaction R01920. No gene is listed for this step.

Further reactions:
- N4-Acetylaminobutanal => 4-Acetamidobutanoate. N4-Acetylaminobutanal + NAD+ + H2O <=> 4-Acetamidobutanoate + NADH + H+ (R05050, EC 1.2.1.3). Catalysed by aldehyde dehydrogenase (NAD+): BG454_03895, BG454_09750, BG454_18380, BG454_07550.
- gamma-L-Glutamylputrescine => gamma-Glutamyl-gamma-aminobutyraldehyde. gamma-L-Glutamylputrescine + H2O + Oxygen <=> gamma-Glutamyl-gamma-aminobutyraldehyde + Ammonia + Hydrogen peroxide (R07415, EC 1.4.3.-). Catalysed by gamma-glutamylputrescine oxidase: BG454_14725.
- (S)-1-Pyrroline-5-carboxylate <=> L-Proline. L-Proline + NAD+ <=> (S)-1-Pyrroline-5-carboxylate + NADH + H+ (R01248, EC 1.5.1.2). Catalysed by pyrroline-5-carboxylate reductase: BG454_11580.
- L-Arginine => L-Ornithine. L-Arginine + H2O <=> L-Ornithine + Urea (R00551, EC 3.5.3.1). Catalysed by arginase: rocF (BG454_17040).
- 4-Guanidinobutanamide => 4-Guanidinobutanoate. 4-Guanidinobutanamide + H2O <=> 4-Guanidinobutanoate + Ammonia (R03180, EC 3.5.1.4). Catalysed by amidase: BG454_07685.
- N-Carbamoylputrescine => Putrescine. N-Carbamoylputrescine + H2O <=> Putrescine + CO2 + Ammonia (R01152, EC 3.5.1.53). Catalysed by N-carbamoylputrescine amidase: BG454_17150.
- 4-Aminobutyraldehyde => 4-Aminobutanoate. 4-Aminobutyraldehyde + NADP+ + H2O <=> 4-Aminobutanoate + NADPH + H+ (R01986, EC 1.2.1.3). Catalysed by aldehyde dehydrogenase (NAD+): BG454_03895, BG454_09750, BG454_18380, BG454_07550.
- 4-Aminobutyraldehyde => 4-Aminobutanoate. 4-Aminobutyraldehyde + NAD+ + H2O <=> 4-Aminobutanoate + NADH + H+ (R02549, EC 1.2.1.3). Catalysed by aldehyde dehydrogenase (NAD+): BG454_03895, BG454_09750, BG454_18380, BG454_07550.
- Putrescine => 4-Aminobutyraldehyde. Putrescine + Pyruvate <=> 4-Aminobutyraldehyde + L-Alanine (R08714, EC 2.6.1.113). Catalysed by putrescine---pyruvate transaminase: BG454_11755.
- Carboxyspermidine => Spermidine. Carboxyspermidine <=> Spermidine + CO2 (R09081, EC 4.1.1.96). Catalysed by carboxynorspermidine decarboxylase: BG454_05090.
- N1-(3-Aminopropyl)agmatine => Urea + Spermidine. N1-(3-Aminopropyl)agmatine + H2O <=> Spermidine + Urea (R10347, EC 3.5.3.24). Catalysed by N1-aminopropylagmatine ureohydrolase: speB.
- Creatine => Urea + Sarcosine. Creatine + H2O <=> Sarcosine + Urea (R01566, EC 3.5.3.3). Catalysed by creatinase: BG454_11820.
- Creatinine => N-Methylhydantoin. Creatinine + H2O <=> N-Methylhydantoin + Ammonia (R02922, EC 3.5.4.21). Catalysed by cytosine/creatinine deaminase: BG454_12615.
- L-Glutamate 5-semialdehyde => L-Glutamate. L-Glutamate 5-semialdehyde + NAD+ + H2O <=> L-Glutamate + NADH + H+ (R00245, EC 1.2.1.88). Catalysed by RHH-type transcriptional regulator, proline utilization regulon repressor / proline dehydrogenase / delta 1-pyrroline-5-carboxylate dehydrogenase: BG454_02155.
- (S)-1-Pyrroline-5-carboxylate => L-Glutamate. (S)-1-Pyrroline-5-carboxylate + NAD+ + 2 H2O <=> L-Glutamate + NADH + H+ (R00707, EC 1.2.1.88). Catalysed by RHH-type transcriptional regulator, proline utilization regulon repressor / proline dehydrogenase / delta 1-pyrroline-5-carboxylate dehydrogenase: BG454_02155.
- L-1-Pyrroline-3-hydroxy-5-carboxylate => Hydroxyproline. Hydroxyproline + NAD+ <=> L-1-Pyrroline-3-hydroxy-5-carboxylate + NADH + H+ (R03291, EC 1.5.1.2). Catalysed by pyrroline-5-carboxylate reductase: BG454_11580.
- L-1-Pyrroline-3-hydroxy-5-carboxylate => Hydroxyproline. Hydroxyproline + NADP+ <=> L-1-Pyrroline-3-hydroxy-5-carboxylate + NADPH + H+ (R03293, EC 1.5.1.2). Catalysed by pyrroline-5-carboxylate reductase: BG454_11580.
- L-4-Hydroxyglutamate semialdehyde => L-erythro-4-Hydroxyglutamate. L-erythro-4-Hydroxyglutamate + NADH + H+ <=> L-4-Hydroxyglutamate semialdehyde + NAD+ + H2O (R05051, EC 1.2.1.88). Catalysed by RHH-type transcriptional regulator, proline utilization regulon repressor / proline dehydrogenase / delta 1-pyrroline-5-carboxylate dehydrogenase: BG454_02155.
- L-erythro-4-Hydroxyglutamate => (4R)-4-Hydroxy-2-oxoglutarate. L-erythro-4-Hydroxyglutamate + 2-Oxoglutarate <=> (4R)-4-Hydroxy-2-oxoglutarate + L-Glutamate (R05052, EC 2.6.1.1). Catalysed by aspartate aminotransferase: BG454_13795; aspartate aminotransferase: BG454_14315.
- L-erythro-4-Hydroxyglutamate => (4R)-4-Hydroxy-2-oxoglutarate. D-Aspartate + (4R)-4-Hydroxy-2-oxoglutarate <=> Oxaloacetate + L-erythro-4-Hydroxyglutamate (R05053, EC 2.6.1.21). Catalysed by D-alanine transaminase: BG454_02040.
- L-1-Pyrroline-3-hydroxy-5-carboxylate => L-erythro-4-Hydroxyglutamate. L-1-Pyrroline-3-hydroxy-5-carboxylate + NAD+ + 2 H2O <=> L-erythro-4-Hydroxyglutamate + NADH + H+ (R04444, EC 1.2.1.88). Catalysed by RHH-type transcriptional regulator, proline utilization regulon repressor / proline dehydrogenase / delta 1-pyrroline-5-carboxylate dehydrogenase: BG454_02155.
- L-1-Pyrroline-3-hydroxy-5-carboxylate => L-erythro-4-Hydroxyglutamate. L-1-Pyrroline-3-hydroxy-5-carboxylate + NADP+ + 2 H2O <=> L-erythro-4-Hydroxyglutamate + NADPH + H+ (R04445, EC 1.2.1.88). Catalysed by RHH-type transcriptional regulator, proline utilization regulon repressor / proline dehydrogenase / delta 1-pyrroline-5-carboxylate dehydrogenase: BG454_02155.
- L-Ornithine <=> L-Proline. L-Ornithine <=> L-Proline + Ammonia (R00671, EC 4.3.1.12). Catalysed by ornithine cyclodeaminase: BG454_17045.
- Peptide => L-Proline. Peptide + H2O <=> L-Proline + Peptide (R00135, EC 3.4.11.5). Catalysed by proline iminopeptidase: pip (BG454_18615).
- Carboxynorspermidine => Norspermidine. Carboxynorspermidine <=> Norspermidine + CO2 (R09082, EC 4.1.1.96). Catalysed by carboxynorspermidine decarboxylase: BG454_05090.

Modules complete in this genome:
- Proline biosynthesis, glutamate => proline (M00015)
- Proline degradation, proline => glutamate (M00970)
